TCA cycle in Flavisolibacter tropicus LCS9

Genome GCF_001644645.1 (Bacteroidota); 12 of 16 orthologous groups present.

- GltA, Citrate synthase (COG0372; EC 2.3.3.16): SY85_RS09375 (WP_066403866.1, 441 aa)
- AcnA, Aconitase A (COG1048; EC 4.2.1.3): SY85_RS06805 (WP_066402752.1, 755 aa)
- Icd, Isocitrate dehydrogenase (COG0538; EC 1.1.1.42): SY85_RS06745 (WP_066402729.1, 412 aa)
- LeuB, Isocitrate dehydrogenase (COG0473; EC 1.1.1.42): SY85_RS03450 (WP_066401821.1, 371 aa), SY85_RS20530 (WP_066407094.1, 483 aa)
- SucA, 2-oxoglutarate dehydrogenase complex, dehydrogenase (E1) component (COG0567; EC 1.2.4.2): SY85_RS07270 (WP_066402975.1, 915 aa)
- SucD, Succinyl-CoA synthetase, alpha subunit (COG0074; EC 6.2.1.5): SY85_RS07565 (WP_066403083.1, 291 aa)
- SucC, Succinyl-CoA synthetase, beta subunit (COG0045; EC 6.2.1.5): SY85_RS06410 (WP_066402580.1, 405 aa)
- SdhA, Succinate dehydrogenase, flavoprotein subunit (COG1053; EC 1.3.5.1): SY85_RS00120 (WP_066401137.1, 657 aa)
- SdhB/FrdB, Succinate dehydrogenase, Fe-S protein subunit (COG0479; EC 1.3.5.1): SY85_RS00125 (WP_226998952.1, 249 aa)
- FumC, Fumarase hydratase, class II (COG0114; EC 4.2.1.2): SY85_RS11930 (WP_066404751.1, 467 aa)
- Mdh, Malate dehydrogenase (COG0039; EC 1.1.1.37): SY85_RS22690 (WP_066408083.1, 309 aa)
- AllD, Malate dehydrogenase (COG2055; EC 1.1.1.37): SY85_RS07140 (WP_066402920.1, 364 aa)
Not found in this genome: AcnB (COG1049), IcdM (COG2838), TtdA (COG1951), FumA (COG1838)
